# Streptomycin biosynthesis - Micromonospora chalcea
KEGG pathway mchl00521
Organism: Micromonospora chalcea (Prokaryotes > Bacteria > Actinomycetota > Micromonospora)
Genes are placed on KEGG's reference pathway by orthology. The organism may not use every step.
Class: Metabolism > Biosynthesis of other secondary metabolites

Streptomycin is an aminocyclitol-aminoglycoside antibiotic produced by Streptomyces griseus. Streptomycin consists of aminocyclitol (streptidine), 6-deoxyhexose (streptose), and N-methyl-L-glucosamine moieties, which are formed by independent biosynthetic pathways. All of the moieties are derived from D-glucose. The streptidine moiety is synthesized via myo-inositol, which is then oxidized at C-1 and transaminated to give scyllo-inosamine. After phosphorylation, the compound is transamidinated by arginine. The same procedure is repeated at the C-3 position. The streptose moiety is made from D-glucose via a dTDP-glucose pathway. The exact biosynthetic route for the N-methyl-L-glucosamine moiety is unknown, though the biosynthetic gene cluster have been proposed.

## dTDP-L-Rha biosynthesis, Glc-1P => dTDP-L-Rha (module M00793, complete in this genome)
(1) D-Glucose 1-phosphate => dTDP-glucose. dTTP + D-Glucose 1-phosphate <=> Diphosphate + dTDP-glucose (R02328, EC 2.7.7.24). Catalysed by glucose-1-phosphate thymidylyltransferase: rfbA (PVK74_27145).
(2) dTDP-glucose => dTDP-4-oxo-6-deoxy-D-glucose. dTDP-glucose <=> dTDP-4-oxo-6-deoxy-D-glucose + H2O (R06513, EC 4.2.1.46). Catalysed by dTDP-glucose 4,6-dehydratase: PVK74_20600, rfbB (PVK74_27150).
(3) dTDP-4-oxo-6-deoxy-D-glucose <=> dTDP-4-dehydro-beta-L-rhamnose (R06514, EC 5.1.3.13). Catalysed by dTDP-4-dehydrorhamnose 3,5-epimerase: PVK74_27140.
(4) dTDP-4-dehydro-beta-L-rhamnose => dTDP-L-rhamnose. dTDP-L-rhamnose + NADP+ <=> dTDP-4-dehydro-beta-L-rhamnose + NADPH + H+ (R02777, EC 1.1.1.133). Catalysed by dTDP-4-dehydrorhamnose reductase: PVK74_02310, rfbD (PVK74_27155).

## Further reactions
- D-Glucose 1-phosphate <=> D-Glucose 6-phosphate (R08639, EC 5.4.2.2). Catalysed by phosphoglucomutase: pgm (PVK74_01450).
- D-Glucose 6-phosphate <=> 1D-myo-Inositol 3-phosphate (R07324, EC 5.5.1.4). Catalysed by myo-inositol-1-phosphate synthase: PVK74_08595, PVK74_14190, PVK74_20925.
- 1D-myo-Inositol 3-phosphate => myo-Inositol. 1D-myo-Inositol 3-phosphate + H2O <=> myo-Inositol + Orthophosphate (R01187, EC 3.1.3.25). Catalysed by myo-inositol-1(or 4)-monophosphatase: PVK74_07125, PVK74_08640, PVK74_12735, PVK74_29185.
- myo-Inositol => 2,4,6/3,5-Pentahydroxycyclohexanone. myo-Inositol + NAD+ <=> 2,4,6/3,5-Pentahydroxycyclohexanone + NADH + H+ (R01183, EC 1.1.1.18). Catalysed by myo-inositol 2-dehydrogenase / D-chiro-inositol 1-dehydrogenase: PVK74_04645, PVK74_08645.
- D-Glucose => D-Glucose 6-phosphate. ATP + D-Glucose <=> ADP + D-Glucose 6-phosphate (R00299, EC 2.7.1.2). Catalysed by glucokinase: PVK74_03630, PVK74_11035, PVK74_12860, PVK74_19040, PVK74_27905.

## Modules complete in this genome
- dTDP-L-Rha biosynthesis, Glc-1P => dTDP-L-Rha (M00793)
